Lipopolysaccharide biosynthesis in Allochromatium warmingii

Class: Bacterial outer membrane biogenesis. Proteins placed by automatic annotation (unreviewed entries).

Member: 3-deoxy-8-phosphooctulonate synthase (EC 2.5.1.55). Genes: kdsA (SAMN05421644_10545, A0A1H3C805)
  D-arabinose 5-phosphate + phosphoenolpyruvate + H2O = 3-deoxy-alpha-D-manno-2-octulosonate-8-phosphate + phosphate [RHEA:14053]
